Pathway: Intestinal immune network for IgA production - Varanus komodoensis (Komodo dragon)
KEGG pathway vko04672
Organism: Varanus komodoensis (Komodo dragon) (Eukaryotes > Animals > Reptiles > Squamata)
The steps and any description are KEGG's general ones. This genome's genes are matched to them by orthology.
Class: Organismal Systems > Immune system

[Interactions and regulation (reference wiring, genes placed by orthology)]
* CD86 activates CD28 by binding.
* 123020203 [MHC2] group (123020203 [MHC2], 123021081 [MHC2], 123021086 [MHC2], 123021087 [MHC2], 123022483 [MHC2], 123022485 [MHC2], 123022487 [MHC2], 123023888 [MHC2], 123023889 [MHC2], 123027195 [MHC2], 123027822 [MHC2], 123027823 [MHC2], 123034759 [MHC2], 123034760 [MHC2]) activates 123020254 [TRBV] by binding.
* CXCL12 binds CXCR4.
* CCL28 binds CCR10.
* ICOSLG activates 123024330 [ICOS] by binding.
* IL15 binds IL15RA.

[Genes]
* CD86 (123029471): T-lymphocyte activation antigen CD86 isoform X1 [K05412]
* 123020203: H-2 class II histocompatibility antigen, E-S beta chain-like [K06752]
* 123021081: class II histocompatibility antigen, M beta 1 chain [K06752]
* 123021086: HLA class II histocompatibility antigen, DR alpha chain-like [K06752]
* 123021087: class II histocompatibility antigen, M alpha chain [K06752]
* 123022483: LOW QUALITY PROTEIN: H-2 class II histocompatibility antigen, I-A beta chain-like [K06752]
* 123022485: rano class II histocompatibility antigen, B alpha chain-like [K06752]
* 123022487: H-2 class II histocompatibility antigen, E-S beta chain-like [K06752]
* 123023888: H-2 class II histocompatibility antigen, E-S beta chain-like [K06752]
* 123023889: HLA class II histocompatibility antigen, DR beta 5 chain-like [K06752]
* 123027195: H-2 class II histocompatibility antigen, E-S beta chain-like [K06752]
* 123027822: H-2 class II histocompatibility antigen, E-S beta chain-like [K06752]
* 123027823: H-2 class II histocompatibility antigen, A-U alpha chain-like [K06752]
* 123034759: HLA class II histocompatibility antigen, DR beta 5 chain-like [K06752]
* 123034760: H-2 class II histocompatibility antigen, E-S beta chain-like [K06752]
* CD28 (123024335): T-cell-specific surface glycoprotein CD28 [K06470]
* 123020254: uncharacterized protein LOC123020254 [K10785]
* IL6 (123033826): LOW QUALITY PROTEIN: interleukin-6 [K05405]
* IL10 (123034247): interleukin-10 [K05443]
* TGFB1 (123025913): transforming growth factor beta-1 proprotein isoform X1 [K13375]
* TNFRSF13B (123025147): tumor necrosis factor receptor superfamily member 13B [K05150]
* 123036434: uncharacterized protein LOC123036434 [K05151]
* AICDA (123017771): single-stranded DNA cytosine deaminase [K10989; EC 3.5.4.38]
* CD40LG (123034986): CD40 ligand [K03161]
* 123024330: T-cell-specific surface glycoprotein CD28 homolog [K06713]
* ICOSLG (123029019): ICOS ligand isoform X1 [K06710]
* ITGA4 (123021829): integrin alpha-4 isoform X1 [K06483]
* ITGB7 (123029808): integrin beta-7 [K06590]
* CXCL12 (123018304): stromal cell-derived factor 1 isoform X1 [K10031]
* CXCR4 (123027385): C-X-C chemokine receptor type 4 [K04189]
* CCL28 (123031662): C-C motif chemokine 28 [K05513]
* CCR10 (123031866): C-C chemokine receptor type 10 [K04185]
* MAP3K14 (123031703): mitogen-activated protein kinase kinase kinase 14 isoform X1 [K04466; EC 2.7.11.25]
* IL15 (123023735): interleukin-15 [K05433]
* IL15RA (123023622): interleukin-15 receptor subunit alpha [K05074]
* 123024359: polymeric immunoglobulin receptor-like [K13073]
